Path2Models BMID000000142775: Synthesis and degradation of ketone bodies
Organism: Phaeobacter gallaeciensis (strain ATCC 700781 / DSM 17395 / CIP 105210 / NBRC 16654 / BS107)
4 reactions and 10 genes.
The model assigns no subsystems; reactions are grouped by the KEGG pathway of their KEGG reaction, so a group may be only a fragment of its pathway. Arrows are two-way because the pipeline did not curate directions.

- (R)-3-hydroxybutanoate + NAD(+) <=> H(+) + NADH(2-) + acetoacetate in the intracellular. (R)-3-Hydroxybutanoate:NAD+ oxidoreductase (EC 1.1.1.30), encoded by PGA1_c15020.
- acetoacetate + acetyl-CoA(4-) <=> (3S)-3-hydroxy-3-methylglutaryl-CoA(5-) in the intracellular. (S)-3-hydroxy-3-methylglutaryl-CoA acetoacetate-lyase (acetyl-CoA-forming) (EC 4.1.3.4), encoded by PGA1_c10340.
- acetoacetate + succinyl-CoA(5-) <=> acetoacetyl-CoA(4-) + succinate(2-) in the intracellular. succinyl-CoA:acetoacetate CoA-transferase (EC 2.8.3.5), encoded by PGA1_c06200 or PGA1_c06210.
- CoA + acetoacetyl-CoA(4-) <=> 2 acetyl-CoA(4-) in the intracellular. Acetyl-CoA:acetyl-CoA C-acetyltransferase (EC 2.3.1.16, 2.3.1.9), encoded by PGA1_c03400 or PGA1_c04120 or PGA1_c12030 or PGA1_c22730 or PGA1_c33180 or PGA1_c34350.

Genes: PGA1_c03400, PGA1_c04120, PGA1_c12030, PGA1_c22730, PGA1_c33180, PGA1_c34350, PGA1_c10340, PGA1_c15020, PGA1_c06200, PGA1_c06210